Path2Models BMID000000141787: Valine, leucine and isoleucine degradation
Organism: Psychrobacter sp. (strain PRwf-1)
27 reactions and 33 genes.
The model assigns no subsystems; reactions are grouped by the KEGG pathway of their KEGG reaction, so a group may be only a fragment of its pathway. Arrows are two-way because the pipeline did not curate directions.

reaction | equation | compartment | EC | gene rule | PMID
succinyl-CoA:acetoacetate CoA-transferase | acetoacetate + succinyl-CoA(5-) <-> acetoacetyl-CoA(4-) + succinate(2-) | intracellular | 2.8.3.5 | PsycPRwf_1705 or PsycPRwf_1706 | -
Acetyl-CoA:acetyl-CoA C-acetyltransferase | CoA + acetoacetyl-CoA(4-) <-> 2 acetyl-CoA(4-) | intracellular | 2.3.1.16, 2.3.1.9 | PsycPRwf_1186 or PsycPRwf_1390 or PsycPRwf_2011 | -
(S)-3-hydroxy-3-methylglutaryl-CoA acetoacetate-lyase (acetyl-CoA-forming) | acetoacetate + acetyl-CoA(4-) <-> (3S)-3-hydroxy-3-methylglutaryl-CoA(5-) | intracellular | 4.1.3.4 | PsycPRwf_2063 | -
(S)-3-Hydroxy-3-methylglutaryl-CoA hydro-lyase (trans-3-methylglutaconyl-CoA-forming) | H2O + 3-methylglutaconyl-CoA <-> (3S)-3-hydroxy-3-methylglutaryl-CoA(5-) | intracellular | 4.2.1.18 | PsycPRwf_2066 | -
acetyl-CoA:propanoyl-CoA 2-C-acetyltransferase | CoA + 2-methylacetoacetyl-CoA(4-) <-> acetyl-CoA(4-) + propionyl-CoA(4-) | intracellular | 2.3.1.16, 2.3.1.9 | PsycPRwf_2099 | -
(S)-Methylmalonate semialdehyde:NAD+ oxidoreductase (CoA-propanoylating) | CoA + NAD(+) + (S)-methylmalonate semialdehyde <-> NADH(2-) + CO(2) + propionyl-CoA(4-) | intracellular | 1.2.1.27 | PsycPRwf_0301 | -
R07603 | 2 H(+) + (S)-3-methyl-2-oxovalerate + Thiamine diphosphate <-> CO(2) + 2-Methyl-1-hydroxybutyl-TPP | intracellular | 1.2.4.4 | PsycPRwf_0268 or PsycPRwf_1769 | -
R07604 | H(+) + [Dihydrolipoyllysine-residue (2-methylpropanoyl)transferase] S-(2-methylbutanoyl)dihydrolipoyllysine + Thiamine diphosphate <-> 2-Methyl-1-hydroxybutyl-TPP + Enzyme N6-(lipoyl)lysine | intracellular | 1.2.4.4 | PsycPRwf_0268 or PsycPRwf_1769 | -
enzyme N6-(dihydrolipoyl)lysine:NAD+ oxidoreductase | H(+) + NADH(2-) + Enzyme N6-(lipoyl)lysine <-> dihydrolipoylprotein + NAD(+) | intracellular | 1.8.1.4 | PsycPRwf_0268 or PsycPRwf_1769 or PsycPRwf_0266 or PsycPRwf_0267 or PsycPRwf_1403 or PsycPRwf_1404 | -
(S)-2-methylbutanoyl-CoA:enzyme N6-(dihydrolipoyl)lysine S-(2-methylbutanoyl)transferase | dihydrolipoylprotein + 2-methylbutanoyl-CoA <-> CoA + [Dihydrolipoyllysine-residue (2-methylpropanoyl)transferase] S-(2-methylbutanoyl)dihydrolipoyllysine | intracellular | 2.3.1.168 | PsycPRwf_0268 or PsycPRwf_1769 | -
3-Hydroxy-2-methylpropanoate:NAD+ oxidoreductase | 3-hydroxy-2-isobutyrate + NAD(+) <-> H(+) + NADH(2-) + (S)-methylmalonate semialdehyde | intracellular | 1.1.1.31, 1.1.1.35 | PsycPRwf_1185 or PsycPRwf_2100 or PsycPRwf_0297 or PsycPRwf_1731 or MetaCyc_GHZF_302_MONOMER | -
(S)-Methylmalonate semialdehyde:NAD+ oxidoreductase | H2O + NAD(+) + (S)-methylmalonate semialdehyde <-> 2 H(+) + NADH(2-) + methylmalonate(2-) | intracellular | 1.2.1.3 | PsycPRwf_1192 or PsycPRwf_1240 | -
(2S,3S)-3-hydroxy-2-methylbutanoyl-CoA:NAD+ oxidoreductase | H(+) + NADH(2-) + 2-methylacetoacetyl-CoA(4-) <-> (2S,3S)-3-hydroxy-2-methylbutanoyl-CoA(4-) + NAD(+) | intracellular | 1.1.1.178, 1.1.1.35 | PsycPRwf_1185 or PsycPRwf_2100 | -
(2S,3S)-3-Hydroxy-2-methylbutanoyl-CoA hydro-liase | H2O + 2-methylbut-2-enoyl-CoA <-> (2S,3S)-3-hydroxy-2-methylbutanoyl-CoA(4-) | intracellular | 4.2.1.17 | PsycPRwf_1185 or PsycPRwf_2100 | -
L-leucine:NAD+ oxidoreductase (deaminating) | H(+) + NADH(2-) + NH4(+) + 4-methyl-2-oxopentanoate <-> L-leucine zwitterion + H2O + NAD(+) | intracellular | 1.4.1.9 | PsycPRwf_0981 | -
L-Leucine:2-oxoglutarate aminotransferase | 4-methyl-2-oxopentanoate + L-glutamate <-> L-leucine zwitterion + 2-oxoglutarate | intracellular | 2.6.1.42, 2.6.1.6, 2.6.1.67 | PsycPRwf_0981 or MetaCyc_GHZF_122_MONOMER or MetaCyc_GHZF_999_MONOMER | -
L-Valine:2-oxoglutarate aminotransferase | 3-methyl-2-oxobutanoate + L-glutamate <-> L-valine zwitterion + 2-oxoglutarate | intracellular | 2.6.1.42, 2.6.1.6 | PsycPRwf_0981 or PsycPRwf_0089 or PsycPRwf_0815 or MetaCyc_GHZF_122_MONOMER or MetaCyc_GHZF_999_MONOMER | -
L-Isoleucine:2-oxoglutarate aminotransferase | 2-oxoglutarate + L-isoleucine zwitterion <-> (S)-3-methyl-2-oxovalerate + L-glutamate | intracellular | 2.6.1.42, 2.6.1.67 | PsycPRwf_0981 or MetaCyc_GHZF_122_MONOMER or MetaCyc_GHZF_999_MONOMER | -
L-Isoleucine:oxygen oxidoreductase (deaminating) | H2O + L-isoleucine zwitterion + dioxygen <-> NH4(+) + hydrogen peroxide + (S)-3-methyl-2-oxovalerate | intracellular | 1.4.3.2 | PsycPRwf_0981 | -
L-Valine:NAD+ oxidoreductase(deaminating) | H(+) + NADH(2-) + NH4(+) + 3-methyl-2-oxobutanoate <-> L-valine zwitterion + H2O + NAD(+) | intracellular | 1.4.1.23, 1.4.1.9 | PsycPRwf_0089 or PsycPRwf_0815 or PsycPRwf_0981 | -
L-3-amino-isobutanoate:2-oxoglutarate aminotransferase | 2-oxoglutarate + (S)-3-aminoisobutyric acid zwitterion <-> L-glutamate + (S)-methylmalonate semialdehyde | intracellular | 2.6.1.22 | PsycPRwf_1532 or MetaCyc_GHZF_1557_MONOMER | -
3-Methylcrotonoyl-CoA:carbon-dioxide ligase (ADP-forming) | H(+) + ADP + phosphate + 3-methylglutaconyl-CoA <-> ATP + 3-methylbut-2-enoyl-CoA + bicarbonate | intracellular | 6.4.1.4 | PsycPRwf_2064 or PsycPRwf_2067 | -
3-Hydroxyisopentyl-CoA hydro-lyase | H2O + 3-methylbut-2-enoyl-CoA <-> 3-hydroxyisovaleryl-CoA | intracellular | 4.2.1.17 | PsycPRwf_1185 or PsycPRwf_2100 | -
3-methylbutanoyl-CoA:(acceptor) 2,3-oxidoreductase | H(+) + isovaleryl-CoA + FAD <-> H(+) + FADH2 + 3-methylbut-2-enoyl-CoA | intracellular | 1.3.8.4, 1.3.8.7, 1.3.99.10, 1.3.99.3 | PsycPRwf_2062 | -
(S)-3-Hydroxyisobutyryl-CoA hydro-lyase | H2O + methacrylyl-CoA <-> (S)-3-hydroxyisobutyryl-CoA | intracellular | 4.2.1.17 | PsycPRwf_1185 or PsycPRwf_2100 | -
2-methylpropanoyl-CoA:(acceptor) 2,3-oxidoreductase | AH2 + methacrylyl-CoA <-> isobutyryl-CoA + an oxidized electron acceptor | intracellular | 1.3.8.1, 1.3.8.7, 1.3.99.-, 1.3.99.12 | PsycPRwf_1004 | -
(S)-2-methylbutanoyl-CoA:acceptor 2,3-oxidoreductase | AH2 + 2-methylbut-2-enoyl-CoA <-> 2-methylbutanoyl-CoA + an oxidized electron acceptor | intracellular | 1.3.8.1, 1.3.8.7, 1.3.99.12, 1.3.99.2, 1.3.99.3 | PsycPRwf_1004 | -

Genes: PsycPRwf_0268, PsycPRwf_1769, PsycPRwf_0266, PsycPRwf_0267, PsycPRwf_1403, PsycPRwf_1404, PsycPRwf_1186, PsycPRwf_1390, PsycPRwf_2011, PsycPRwf_2063, PsycPRwf_1705, PsycPRwf_1706, PsycPRwf_2066, PsycPRwf_2064, PsycPRwf_2067, PsycPRwf_1185, PsycPRwf_2100, PsycPRwf_2062, PsycPRwf_0981, PsycPRwf_0089, PsycPRwf_0815, MetaCyc_GHZF_122_MONOMER, MetaCyc_GHZF_999_MONOMER, PsycPRwf_2099, PsycPRwf_0297, PsycPRwf_1731, MetaCyc_GHZF_302_MONOMER, PsycPRwf_1192, PsycPRwf_1240, PsycPRwf_0301, PsycPRwf_1532, MetaCyc_GHZF_1557_MONOMER, PsycPRwf_1004